# Protein homeostasis > ubiquitin-proteasome system > ubiquitin-fold protein deconjugation > UFM deconjugation

Organism: Citrus clementina
Source: MapMan bin assignment (PLAZA 5.0)

Protein homeostasis > ubiquitin-proteasome system > ubiquitin-fold protein deconjugation > UFM deconjugation > UFM1-specific protease (1):
LOC18048638

Identifier: 19.2.3.4
Parent bin: Protein homeostasis > ubiquitin-proteasome system > ubiquitin-fold protein deconjugation
Child terms with annotated genes: Protein homeostasis > ubiquitin-proteasome system > ubiquitin-fold protein deconjugation > UFM deconjugation > UFM1-specific protease (1)
